Solute transport > carrier-mediated transport > APC superfamily > potassium cation transporter (HAK/KUP/KT)
Zea mays, MapMan bin assignment (PLAZA 5.0)

Identifier: 24.2.3.11
Parent bin: Solute transport > carrier-mediated transport > APC superfamily

Genes assigned to this bin (33):
LOC100191398, LOC100191870, LOC100193955, LOC100194111, LOC100273533, LOC100274241, LOC100279541, LOC100279933, LOC100281081, LOC100282550, LOC100383367, LOC100384472, LOC100384841, LOC100502520, LOC103629720, LOC103633542, LOC103635197, LOC103641145, LOC103641608, LOC103642049, LOC103643615, LOC103643616, LOC103643617, LOC103643618, LOC103645925,
LOC103645946, LOC103646532, LOC103650791, LOC103653279, LOC103654060, LOC118476453, Zm00001eb052300, Zm00001eb314520
